Organism: Lentithecium fluviatile CBS 122367. Proteins placed by automatic annotation (unreviewed entries).

Sub-pathway: (S)-malate from isocitrate
Step 2 of 2: malate synthase (EC 2.3.3.9). Genes: K458DRAFT_413651 (A0A6G1JGJ6)
  glyoxylate + acetyl-CoA + H2O = (S)-malate + CoA + H(+) [RHEA:18181]

Pathway: glyoxylate cycle (carbohydrate metabolism) in Lentithecium fluviatile CBS 122367.
